A KEGG organism pathway
Organism: Hungateiclostridiaceae bacterium KB18 (Prokaryotes > Bacteria > Clostridia > unclassified Oscillospiraceae)
Projected from a reference pathway through KEGG orthologs, so not all of it need apply to this organism.

Reactions:
  5-Fluoromuconolactone => 2-Maleylacetate. 5-Fluoromuconolactone + H2O <=> 2-Maleylacetate + Hydrofluoric acid (R08120, EC 3.1.1.45). Catalysed by carboxymethylenebutenolidase: A4V00_10290.
  4-Fluoromuconolactone => 2-Maleylacetate. 4-Fluoromuconolactone + H2O <=> 2-Maleylacetate + Hydrofluoric acid (R08121, EC 3.1.1.45). Catalysed by carboxymethylenebutenolidase: A4V00_10290.

This pathway is Fluorobenzoate degradation - Hungateiclostridiaceae bacterium KB18.
KEGG pathway ruk00364
Class: Metabolism > Xenobiotics biodegradation and metabolism
